Other types of O-glycan biosynthesis in Komagataella pastoris (genes given as their S. cerevisiae orthologs)
Subsystem of ecModel_batch (Yeast-Species-GEMs, ec_Komagataella_pastoris_GEM), a genome-scale metabolic model of Komagataella pastoris (genes given as their S. cerevisiae orthologs). It holds 10 reactions and 7 genes.

1. alpha 1,2-mannosyltransferase (arm)
   beta-D-mannosyldiacetylchitobiosyldiphosphodolichol + GDP-alpha-D-mannose -> pmet_r_0192  (Golgi)
   Genes: KTR4 or KRE2 or YUR1 or KTR5

2. alpha 1,2-mannosyltransferase (No1)
   pmet_r_0192 [Golgi] + 1.7147e-08 prot_P38131 [cytoplasm] -> alpha-D-mannosyl-beta-D-mannosyldiacetylchitobiosyldiphosphodolichol [Golgi] + GDP [Golgi] + H+ [Golgi]
   Genes: KTR4

3. alpha 1,2-mannosyltransferase (No2)
   pmet_r_0192 [Golgi] + 1.7147e-08 prot_P27809 [cytoplasm] -> alpha-D-mannosyl-beta-D-mannosyldiacetylchitobiosyldiphosphodolichol [Golgi] + GDP [Golgi] + H+ [Golgi]
   Genes: KRE2

4. alpha 1,2-mannosyltransferase (No3)
   pmet_r_0192 [Golgi] + 1.7147e-08 prot_P26725 [cytoplasm] -> alpha-D-mannosyl-beta-D-mannosyldiacetylchitobiosyldiphosphodolichol [Golgi] + GDP [Golgi] + H+ [Golgi]
   Genes: YUR1

5. alpha 1,2-mannosyltransferase (No4)
   pmet_r_0192 [Golgi] + 1.7147e-08 prot_P53966 [cytoplasm] -> alpha-D-mannosyl-beta-D-mannosyldiacetylchitobiosyldiphosphodolichol [Golgi] + GDP [Golgi] + H+ [Golgi]
   Genes: KTR5

6. dolichyl-phosphate-mannose--protein mannosyltransferase (arm)
   dolichyl D-mannosyl phosphate -> pmet_r_0362  (endoplasmic reticulum)
   Genes: (PMT6 and PMT1) or PMT1 or PMT4 or PMT6

7. dolichyl-phosphate-mannose--protein mannosyltransferase (No1)
   pmet_r_0362 [endoplasmic reticulum] + 0.05176 prot_P33775 [cytoplasm] + 0.05176 prot_P42934 [cytoplasm] -> dolichyl phosphate [endoplasmic reticulum] + H+ [endoplasmic reticulum] + mannan [endoplasmic reticulum]
   Genes: PMT6 and PMT1

8. dolichyl-phosphate-mannose--protein mannosyltransferase (No2)
   pmet_r_0362 [endoplasmic reticulum] + 0.05176 prot_P33775 [cytoplasm] -> dolichyl phosphate [endoplasmic reticulum] + H+ [endoplasmic reticulum] + mannan [endoplasmic reticulum]
   Genes: PMT1

9. dolichyl-phosphate-mannose--protein mannosyltransferase (No3)
   pmet_r_0362 [endoplasmic reticulum] + 3.91788e-06 prot_P46971 [cytoplasm] -> dolichyl phosphate [endoplasmic reticulum] + H+ [endoplasmic reticulum] + mannan [endoplasmic reticulum]
   Genes: PMT4

10. dolichyl-phosphate-mannose--protein mannosyltransferase (No4)
   pmet_r_0362 [endoplasmic reticulum] + 0.05176 prot_P42934 [cytoplasm] -> dolichyl phosphate [endoplasmic reticulum] + H+ [endoplasmic reticulum] + mannan [endoplasmic reticulum]
   Genes: PMT6